Purine nucleoside salvage in Desulfurobacterium thermolithotrophum DSM 11699

Class: Purine metabolism. Proteins placed by automatic annotation (unreviewed entries).

Member: purine-nucleoside phosphorylase (EC 2.4.2.1). Genes: Dester_0235 (F0S1N7)
  a purine D-ribonucleoside + phosphate = a purine nucleobase + alpha-D-ribose 1-phosphate [RHEA:19805]
Other members. Genes: Dester_0931 (F0S3Z8)
